MapMan bin: Coenzyme metabolism > chlorophyll metabolism > chlorophyll catabolism > chlorophyll dephytylase (CLD)
Species: Carpinus fangiana
Database: MapMan bin assignment (PLAZA 5.0)
Identifier: 7.13.2.2
Parent bin: Coenzyme metabolism > chlorophyll metabolism > chlorophyll catabolism

Genes assigned to this bin (1):
- Cfa022925
